# Arginine biosynthesis - Pengzhenrongella phosphoraccumulans
KEGG pathway pphp00220
Organism: Pengzhenrongella phosphoraccumulans (Prokaryotes > Bacteria > Actinomycetota > Pengzhenrongella)
Projected from a reference pathway through KEGG orthologs, so not all of it need apply to this organism.
Class: Metabolism > Amino acid metabolism

Ornithine-ammonia cycle (module M00978, complete in this genome):
(1) Ammonia => L-Glutamine. ATP + L-Glutamate + Ammonia <=> ADP + Orthophosphate + L-Glutamine (R00253, EC 6.3.1.2). Catalysed by glutamine synthetase: glnA (VTA80_02745), glnA (VTA80_02905).
(2) L-Glutamine => Carbamoyl phosphate. 2 ATP + L-Glutamine + HCO3- + H2O <=> 2 ADP + Orthophosphate + L-Glutamate + Carbamoyl phosphate (R00575, EC 6.3.5.5). Catalysed by carbamoyl-phosphate synthase large subunit: carB (VTA80_21020); carbamoyl-phosphate synthase small subunit: carA (VTA80_21025).
(3) Carbamoyl phosphate => L-Citrulline. Carbamoyl phosphate + L-Ornithine <=> Orthophosphate + L-Citrulline (R01398, EC 2.1.3.3). Catalysed by ornithine carbamoyltransferase: argF (VTA80_18080), argF (VTA80_21775).
(4) L-Citrulline => N-(L-Arginino)succinate. ATP + L-Citrulline + L-Aspartate <=> AMP + Diphosphate + N-(L-Arginino)succinate (R01954, EC 6.3.4.5). Catalysed by argininosuccinate synthase: VTA80_18090.
(5) N-(L-Arginino)succinate => L-Arginine. N-(L-Arginino)succinate <=> Fumarate + L-Arginine (R01086, EC 4.3.2.1). Catalysed by argininosuccinate lyase: argH (VTA80_18095).
(6) L-Arginine => CO2 + Ammonia. L-Arginine + 2 H2O <=> L-Ornithine + CO2 + 2 Ammonia (R13308, EC 3.5.3.27). Catalysed by arginine dihydrolase: VTA80_05935.

Ornithine biosynthesis, glutamate => ornithine (module M00028, complete in this genome):
(1) L-Glutamate => N-Acetyl-L-glutamate. Acetyl-CoA + L-Glutamate <=> CoA + N-Acetyl-L-glutamate (R00259, EC 2.3.1.1). Catalysed by amino-acid N-acetyltransferase: VTA80_11465; glutamate N-acetyltransferase / amino-acid N-acetyltransferase: argJ (VTA80_18065).
(2) N-Acetyl-L-glutamate => N-Acetyl-L-glutamate 5-phosphate. ATP + N-Acetyl-L-glutamate <=> ADP + N-Acetyl-L-glutamate 5-phosphate (R02649, EC 2.7.2.8). Catalysed by acetylglutamate kinase: argB (VTA80_18070).
(3) N-Acetyl-L-glutamate 5-phosphate => N-Acetyl-L-glutamate 5-semialdehyde. N-Acetyl-L-glutamate 5-semialdehyde + Orthophosphate + NADP+ <=> N-Acetyl-L-glutamate 5-phosphate + NADPH + H+ (R03443, EC 1.2.1.38). Catalysed by N-acetyl-gamma-glutamyl-phosphate reductase: argC (VTA80_18060).
(4) N-Acetyl-L-glutamate 5-semialdehyde => N-Acetylornithine. N-Acetylornithine + 2-Oxoglutarate <=> N-Acetyl-L-glutamate 5-semialdehyde + L-Glutamate (R02283, EC 2.6.1.11). Catalysed by acetylornithine/N-succinyldiaminopimelate aminotransferase: VTA80_18075.
(5) N-Acetylornithine <=> L-Ornithine. N-Acetylornithine + L-Glutamate <=> L-Ornithine + N-Acetyl-L-glutamate (R02282, EC 2.3.1.35). Catalysed by glutamate N-acetyltransferase / amino-acid N-acetyltransferase: argJ.

Further reactions:
  L-Glutamate <=> Ammonia. L-Glutamate + NAD+ + H2O <=> 2-Oxoglutarate + Ammonia + NADH + H+ (R00243, EC 1.4.1.3). Catalysed by glutamate dehydrogenase (NAD(P)+): VTA80_13905.
  Ammonia <=> Carbamoyl phosphate. ATP + Ammonia + HCO3- <=> ADP + Carbamoyl phosphate + H2O (R00150, EC 2.7.2.2). Catalysed by carbamate kinase: arcC (VTA80_10855), arcC (VTA80_21770).
  L-Glutamate <=> Ammonia. L-Glutamate + NADP+ + H2O <=> 2-Oxoglutarate + Ammonia + NADPH + H+ (R00248, EC 1.4.1.3, 1.4.1.4). Catalysed by glutamate dehydrogenase (NAD(P)+): VTA80_13905; glutamate dehydrogenase (NADP+): gdhA (VTA80_11225).
  L-Arginine <=> L-Citrulline. L-Arginine + H2O <=> L-Citrulline + Ammonia (R00552, EC 3.5.3.6). Catalysed by arginine deiminase: VTA80_21780.
  L-Glutamine => Ammonia. L-Glutamine + H2O <=> L-Glutamate + Ammonia (R00256, EC 3.5.1.2, 6.3.5.5). Catalysed by glutaminase: glsA (VTA80_22240); carbamoyl-phosphate synthase large subunit: carB; carbamoyl-phosphate synthase small subunit: carA; phosphoribosylformylglycinamidine synthase subunit PurQ / glutaminase: purQ (VTA80_07880).
  2-Oxoglutarate => L-Glutamate. L-Aspartate + 2-Oxoglutarate <=> Oxaloacetate + L-Glutamate (R00355, EC 2.6.1.1). Catalysed by aspartate aminotransferase: VTA80_12250.

Modules complete in this genome:
  Ornithine biosynthesis, glutamate => ornithine (M00028)
  Arginine biosynthesis, ornithine => arginine (M00844)
  Ornithine-ammonia cycle (M00978)
